# Purine metabolism - Paramuribaculum intestinale
KEGG pathway pii00230
Organism: Paramuribaculum intestinale (Prokaryotes > Bacteria > Bacteroidota > Paramuribaculum)
The steps and any description are KEGG's general ones. This genome's genes are matched to them by orthology.
Only part of this genome's gene assignments is listed here.
Class: Metabolism > Nucleotide metabolism

Guanine ribonucleotide biosynthesis, IMP => GDP,GTP (module M00050, complete in this genome)
1) IMP => Xanthosine 5'-phosphate. IMP + NAD+ + H2O <=> Xanthosine 5'-phosphate + NADH + H+ (R01130, EC 1.1.1.205). Catalysed by IMP dehydrogenase: guaB (NF347_06270).
2) Xanthosine 5'-phosphate => GMP. ATP + Xanthosine 5'-phosphate + Ammonia <=> AMP + Diphosphate + GMP (R01230, EC 6.3.5.2). Catalysed by GMP synthase (glutamine-hydrolysing): guaA (NF347_06255). Alternatively: ATP + Xanthosine 5'-phosphate + L-Glutamine + H2O <=> AMP + Diphosphate + GMP + L-Glutamate (R01231, EC 6.3.5.2). Catalysed by GMP synthase (glutamine-hydrolysing): guaA.
3) GMP <=> GDP. ATP + GMP <=> ADP + GDP (R00332, EC 2.7.4.8). Catalysed by guanylate kinase: gmk (NF347_05740).
4) GDP <=> GTP. ATP + GDP <=> ADP + GTP (R00330, EC 2.7.4.6). Catalysed by nucleoside-diphosphate kinase: ndk (NF347_06030).

Adenine ribonucleotide biosynthesis, IMP => ADP,ATP (module M00049, complete in this genome)
1) IMP => N6-(1,2-Dicarboxyethyl)-AMP. GTP + IMP + L-Aspartate <=> GDP + Orthophosphate + N6-(1,2-Dicarboxyethyl)-AMP (R01135, EC 6.3.4.4). Catalysed by adenylosuccinate synthase: NF347_04780.
2) N6-(1,2-Dicarboxyethyl)-AMP => AMP. N6-(1,2-Dicarboxyethyl)-AMP <=> Fumarate + AMP (R01083, EC 4.3.2.2). Catalysed by adenylosuccinate lyase: purB (NF347_10200).
3) AMP <=> ADP. ATP + AMP <=> 2 ADP (R00127, EC 2.7.4.3). Catalysed by adenylate kinase: NF347_07390.
4) ADP <=> ATP. ATP + NDP <=> ADP + Nucleoside triphosphate (R00331, EC 2.7.4.6). Catalysed by nucleoside-diphosphate kinase: ndk.

De novo purine biosynthesis, PRPP + glutamine => IMP (module M00048, partly present)
1) 5-Phospho-alpha-D-ribose 1-diphosphate + L-Glutamine => 5-Phosphoribosylamine. 5-Phosphoribosylamine + Diphosphate + L-Glutamate <=> L-Glutamine + 5-Phospho-alpha-D-ribose 1-diphosphate + H2O (R01072, EC 2.4.2.14). Catalysed by amidophosphoribosyltransferase: NF347_01955, NF347_12600.
2) 5-Phosphoribosylamine => 5'-Phosphoribosylglycinamide. ATP + 5-Phosphoribosylamine + Glycine <=> ADP + Orthophosphate + 5'-Phosphoribosylglycinamide (R04144, EC 6.3.4.13). Catalysed by phosphoribosylamine---glycine ligase: purD (NF347_11320).
3) 5'-Phosphoribosylglycinamide => 5'-Phosphoribosyl-N-formylglycinamide. Formate + ATP + 5'-Phosphoribosylglycinamide <=> ADP + Orthophosphate + 5'-Phosphoribosyl-N-formylglycinamide (R06974, EC 6.3.1.21). Catalysed by phosphoribosylglycinamide formyltransferase 2: purT (NF347_06620).
4) 5'-Phosphoribosyl-N-formylglycinamide => 2-(Formamido)-N1-(5'-phosphoribosyl)acetamidine. ATP + 5'-Phosphoribosyl-N-formylglycinamide + L-Glutamine + H2O <=> ADP + Orthophosphate + 2-(Formamido)-N1-(5'-phosphoribosyl)acetamidine + L-Glutamate (R04463, EC 6.3.5.3). Catalysed by phosphoribosylformylglycinamidine synthase: purL (NF347_01950).
5) 2-(Formamido)-N1-(5'-phosphoribosyl)acetamidine => Aminoimidazole ribotide. ATP + 2-(Formamido)-N1-(5'-phosphoribosyl)acetamidine <=> ADP + Orthophosphate + Aminoimidazole ribotide (R04208, EC 6.3.3.1). Catalysed by phosphoribosylformylglycinamidine cyclo-ligase: NF347_03515.
6) Aminoimidazole ribotide => 5-Carboxyamino-1-(5-phospho-D-ribosyl)imidazole. Reaction R07404.
7) 5-Carboxyamino-1-(5-phospho-D-ribosyl)imidazole <=> 1-(5-Phospho-D-ribosyl)-5-amino-4-imidazolecarboxylate (R07405, EC 5.4.99.18). Catalysed by 5-(carboxyamino)imidazole ribonucleotide mutase: purE (NF347_07505).
8) 1-(5-Phospho-D-ribosyl)-5-amino-4-imidazolecarboxylate <=> 1-(5'-Phosphoribosyl)-5-amino-4-(N-succinocarboxamide)-imidazole. ATP + 1-(5-Phospho-D-ribosyl)-5-amino-4-imidazolecarboxylate + L-Aspartate <=> ADP + Orthophosphate + 1-(5'-Phosphoribosyl)-5-amino-4-(N-succinocarboxamide)-imidazole (R04591, EC 6.3.2.6). Catalysed by phosphoribosylaminoimidazole-succinocarboxamide synthase: NF347_11050.
9) 1-(5'-Phosphoribosyl)-5-amino-4-(N-succinocarboxamide)-imidazole <=> 1-(5'-Phosphoribosyl)-5-amino-4-imidazolecarboxamide. 1-(5'-Phosphoribosyl)-5-amino-4-(N-succinocarboxamide)-imidazole <=> Fumarate + 1-(5'-Phosphoribosyl)-5-amino-4-imidazolecarboxamide (R04559, EC 4.3.2.2). Catalysed by adenylosuccinate lyase: purB.
10) 1-(5'-Phosphoribosyl)-5-amino-4-imidazolecarboxamide => 1-(5'-Phosphoribosyl)-5-formamido-4-imidazolecarboxamide. 10-Formyltetrahydrofolate + 1-(5'-Phosphoribosyl)-5-amino-4-imidazolecarboxamide <=> Tetrahydrofolate + 1-(5'-Phosphoribosyl)-5-formamido-4-imidazolecarboxamide (R04560, EC 2.1.2.3). Catalysed by phosphoribosylaminoimidazolecarboxamide formyltransferase / IMP cyclohydrolase: purH (NF347_01905).
11) 1-(5'-Phosphoribosyl)-5-formamido-4-imidazolecarboxamide <=> IMP. IMP + H2O <=> 1-(5'-Phosphoribosyl)-5-formamido-4-imidazolecarboxamide (R01127, EC 3.5.4.10). Catalysed by phosphoribosylaminoimidazolecarboxamide formyltransferase / IMP cyclohydrolase: purH.

Deoxyribonucleotide biosynthesis, ADP/GDP/CDP/UDP => dATP/dGTP/dCTP/dUTP (module M00053, partly present)
1) ADP => dADP. dADP + Thioredoxin disulfide + H2O <=> Thioredoxin + ADP (R02017, EC 1.17.4.1). Catalysed by ribonucleoside-diphosphate reductase alpha chain: NF347_10795.
2) dADP <=> dATP. ATP + dADP <=> ADP + dATP (R01137, EC 2.7.4.6). Catalysed by nucleoside-diphosphate kinase: ndk.
3) New starting compound: GDP => dGDP. dGDP + Thioredoxin disulfide + H2O <=> GDP + Thioredoxin (R02019, EC 1.17.4.1). Catalysed by ribonucleoside-diphosphate reductase alpha chain: NF347_10795.
4) dGDP <=> dGTP. ATP + dGDP <=> ADP + dGTP (R01857, EC 2.7.4.6). Catalysed by nucleoside-diphosphate kinase: ndk.
5) New starting compound: CDP => dCDP. dCDP + Thioredoxin disulfide + H2O <=> Thioredoxin + CDP (R02024, EC 1.17.4.1). Catalysed by ribonucleoside-diphosphate reductase alpha chain: NF347_10795.
6) dCDP => dCTP. ATP + dCDP <=> ADP + dCTP (R02326, EC 2.7.4.6). Catalysed by nucleoside-diphosphate kinase: ndk.
7) New starting compound: UDP => dUDP. dUDP + Thioredoxin disulfide + H2O <=> Thioredoxin + UDP (R02018, EC 1.17.4.1). Catalysed by ribonucleoside-diphosphate reductase alpha chain: NF347_10795.
8) dUDP => dUTP. ATP + dUDP <=> ADP + dUTP (R02331, EC 2.7.4.6). Catalysed by nucleoside-diphosphate kinase: ndk.

Adenine ribonucleotide degradation, AMP => Urate (module M00958, partly present)
1) AMP => IMP. Reaction R00181.
2) IMP => Inosine. IMP + H2O <=> Inosine + Orthophosphate (R01126, EC 3.1.3.5). Catalysed by 5'/3'-nucleotidase: surE (NF347_10675); 5'-nucleotidase / UDP-sugar diphosphatase: NF347_06650.
3) From the substrate of step 1: AMP => Adenosine. AMP + H2O <=> Adenosine + Orthophosphate (R00183, EC 3.1.3.5). Catalysed by 5'/3'-nucleotidase: surE; 5'-nucleotidase / UDP-sugar diphosphatase: NF347_06650.
4) Adenosine => Inosine. Adenosine + H2O <=> Inosine + Ammonia (R01560, EC 3.5.4.4). Catalysed by purine-nucleoside/S-methyl-5'-thioadenosine phosphorylase / adenosine deaminase: pgeF (NF347_07560).
5) Inosine <=> Hypoxanthine. Inosine + Orthophosphate <=> Hypoxanthine + alpha-D-Ribose 1-phosphate (R01863, EC 2.4.2.1). Catalysed by purine-nucleoside phosphorylase: NF347_05320; purine-nucleoside/S-methyl-5'-thioadenosine phosphorylase / adenosine deaminase: pgeF.
6) Hypoxanthine => Xanthine. Reaction R01768 or R01769.
7) Xanthine => Urate. Reaction R02103 or R02107.

Guanine ribonucleotide degradation, GMP => Urate (module M00959, partly present)
1) GMP => Guanosine. GMP + H2O <=> Guanosine + Orthophosphate (R01227, EC 3.1.3.5). Catalysed by 5'/3'-nucleotidase: surE; 5'-nucleotidase / UDP-sugar diphosphatase: NF347_06650.
2) Guanosine <=> Guanine. Guanosine + Orthophosphate <=> Guanine + alpha-D-Ribose 1-phosphate (R02147, EC 2.4.2.1). Catalysed by purine-nucleoside phosphorylase: NF347_05320; purine-nucleoside/S-methyl-5'-thioadenosine phosphorylase / adenosine deaminase: pgeF.
3) Guanine => Xanthine. Guanine + H2O <=> Xanthine + Ammonia (R01676, EC 3.5.4.3). Catalysed by guanine deaminase: guaD (NF347_01095).
4) Xanthine => Urate. Reaction R02103 or R02107.

Further reactions
D-Ribose 5-phosphate => 5-Phospho-alpha-D-ribose 1-diphosphate. ATP + D-Ribose 5-phosphate <=> AMP + 5-Phospho-alpha-D-ribose 1-diphosphate (R01049, EC 2.7.6.1). Catalysed by ribose-phosphate pyrophosphokinase: NF347_08930, NF347_10625.
1-(5'-Phosphoribosyl)-5-amino-4-imidazolecarboxamide <=> 5-Amino-4-imidazolecarboxyamide. 1-(5'-Phosphoribosyl)-5-amino-4-imidazolecarboxamide + Diphosphate <=> 5-Amino-4-imidazolecarboxyamide + 5-Phospho-alpha-D-ribose 1-diphosphate (R04378, EC 2.4.2.7). Catalysed by adenine phosphoribosyltransferase: NF347_12055.
Hypoxanthine => IMP. IMP + Diphosphate <=> Hypoxanthine + 5-Phospho-alpha-D-ribose 1-diphosphate (R01132, EC 2.4.2.8). Catalysed by hypoxanthine phosphoribosyltransferase: hpt (NF347_07385).
Adenine <=> Deoxyadenosine. Deoxyadenosine + Orthophosphate <=> Adenine + 2-Deoxy-D-ribose 1-phosphate (R02557, EC 2.4.2.1). Catalysed by purine-nucleoside phosphorylase: NF347_05320.
dAMP <=> dADP. ATP + dAMP <=> ADP + dADP (R01547, EC 2.7.4.3). Catalysed by adenylate kinase: NF347_07390.
dAMP <=> Deoxyadenosine. dAMP + H2O <=> Deoxyadenosine + Orthophosphate (R02088, EC 3.1.3.5). Catalysed by 5'/3'-nucleotidase: surE; 5'-nucleotidase / UDP-sugar diphosphatase: NF347_06650.
Deoxyinosine <=> Hypoxanthine. Deoxyinosine + Orthophosphate <=> Hypoxanthine + 2-Deoxy-D-ribose 1-phosphate (R02748, EC 2.4.2.1). Catalysed by purine-nucleoside phosphorylase: NF347_05320.
AMP <=> Adenine. AMP + Diphosphate <=> Adenine + 5-Phospho-alpha-D-ribose 1-diphosphate (R00190, EC 2.4.2.7). Catalysed by adenine phosphoribosyltransferase: NF347_12055.
Adenosine <=> Adenine. Adenosine + Orthophosphate <=> Adenine + alpha-D-Ribose 1-phosphate (R01561, EC 2.4.2.1). Catalysed by purine-nucleoside phosphorylase: NF347_05320; purine-nucleoside/S-methyl-5'-thioadenosine phosphorylase / adenosine deaminase: pgeF.
Xanthine => Xanthosine 5'-phosphate. Xanthosine 5'-phosphate + Diphosphate <=> Xanthine + 5-Phospho-alpha-D-ribose 1-diphosphate (R02142, EC 2.4.2.8). Catalysed by hypoxanthine phosphoribosyltransferase: hpt.
Xanthosine 5'-phosphate => Xanthosine. Xanthosine 5'-phosphate + H2O <=> Xanthosine + Orthophosphate (R02719, EC 3.1.3.5). Catalysed by 5'/3'-nucleotidase: surE; 5'-nucleotidase / UDP-sugar diphosphatase: NF347_06650.
Xanthosine <=> Xanthine. Xanthosine + Orthophosphate <=> Xanthine + alpha-D-Ribose 1-phosphate (R02297, EC 2.4.2.1). Catalysed by purine-nucleoside phosphorylase: NF347_05320.
ATP => dATP. ATP + Formate <=> dATP + CO2 + H2O (R11634, EC 1.1.98.6). Catalysed by ribonucleoside-triphosphate reductase (formate): NF347_05285.
Guanine => GMP. GMP + Diphosphate <=> Guanine + 5-Phospho-alpha-D-ribose 1-diphosphate (R01229, EC 2.4.2.8). Catalysed by hypoxanthine phosphoribosyltransferase: hpt.
dGTP => dGMP. dGTP + H2O <=> dGMP + Diphosphate (R01855, EC 3.6.1.-). Catalysed by XTP/dITP diphosphohydrolase: rdgB (NF347_10980).
dGMP <=> Deoxyguanosine. dGMP + H2O <=> Deoxyguanosine + Orthophosphate (R01968, EC 3.1.3.5). Catalysed by 5'/3'-nucleotidase: surE; 5'-nucleotidase / UDP-sugar diphosphatase: NF347_06650.
dGMP <=> dGDP. ATP + dGMP <=> ADP + dGDP (R02090, EC 2.7.4.8). Catalysed by guanylate kinase: gmk.
N6-Succino-2-amino-2'-deoxyadenylate => dZMP. N6-Succino-2-amino-2'-deoxyadenylate <=> dZMP + Fumarate (R12851, EC 4.3.2.2). Catalysed by adenylosuccinate lyase: purB.
dZMP => dZDP. dZMP + ATP <=> dZDP + ADP (R12852, EC 2.7.4.8). Catalysed by guanylate kinase: gmk.
dZDP => dZTP. dZDP + ATP <=> dZTP + ADP (R12853, EC 2.7.4.6). Catalysed by nucleoside-diphosphate kinase: ndk.
Deoxyguanosine <=> Guanine. Deoxyguanosine + Orthophosphate <=> Guanine + 2-Deoxy-D-ribose 1-phosphate (R01969, EC 2.4.2.1). Catalysed by purine-nucleoside phosphorylase: NF347_05320.
dGTP => Deoxyguanosine. dGTP + H2O <=> Deoxyguanosine + Triphosphate (R01856, EC 3.1.5.1). Catalysed by dGTPase: dgt (NF347_12870).
GTP => Guanosine 3'-diphosphate 5'-triphosphate. ATP + GTP <=> AMP + Guanosine 3'-diphosphate 5'-triphosphate (R00429, EC 2.7.6.5). Catalysed by GTP diphosphokinase / guanosine-3',5'-bis(diphosphate) 3'-diphosphatase: NF347_05465, NF347_10210.
Guanosine 3',5'-bis(diphosphate) <=> GDP. Guanosine 3',5'-bis(diphosphate) + H2O <=> GDP + Diphosphate (R00336, EC 3.1.7.2). Catalysed by GTP diphosphokinase / guanosine-3',5'-bis(diphosphate) 3'-diphosphatase: NF347_05465, NF347_10210.
GTP => dGTP. GTP + Formate <=> dGTP + CO2 + H2O (R11633, EC 1.1.98.6). Catalysed by ribonucleoside-triphosphate reductase (formate): NF347_05285.
IDP <=> ITP. ATP + IDP <=> ADP + ITP (R00722, EC 2.7.4.6). Catalysed by nucleoside-diphosphate kinase: ndk.
ITP => IMP. ITP + H2O <=> IMP + Diphosphate (R00720, EC 3.6.1.66). Catalysed by XTP/dITP diphosphohydrolase: rdgB.
ADP-ribose => D-Ribose 5-phosphate. ADP-ribose + H2O <=> AMP + D-Ribose 5-phosphate (R01054, EC 3.6.1.13, 3.6.1.-). Catalysed by ADP-ribose diphosphatase: NF347_07730.
alpha-D-Ribose 1-phosphate <=> D-Ribose 5-phosphate (R01057, EC 5.4.2.2). Catalysed by phosphoglucomutase: NF347_00045.
XTP => Xanthosine 5'-phosphate. XTP + H2O <=> Xanthosine 5'-phosphate + Diphosphate (R02720, EC 3.6.1.66). Catalysed by XTP/dITP diphosphohydrolase: rdgB.
dIDP <=> dITP. ATP + dIDP <=> ADP + dITP (R03530, EC 2.7.4.6). Catalysed by nucleoside-diphosphate kinase: ndk.
dITP => 2'-Deoxyinosine 5'-phosphate. dITP + H2O <=> 2'-Deoxyinosine 5'-phosphate + Diphosphate (R03531, EC 3.6.1.66). Catalysed by XTP/dITP diphosphohydrolase: rdgB.
2',3'-Cyclic AMP => 3'-AMP. 2',3'-Cyclic AMP + H2O <=> 3'-AMP (R03537, EC 3.1.4.16). Catalysed by 2',3'-cyclic-nucleotide 2'-phosphodiesterase / 3'-nucleotidase: NF347_06855.
3'-AMP => Adenosine. 3'-AMP + H2O <=> Adenosine + Orthophosphate (R01562, EC 3.1.3.6). Catalysed by 2',3'-cyclic-nucleotide 2'-phosphodiesterase / 3'-nucleotidase: NF347_06855; 5'/3'-nucleotidase: surE.
2',3'-Cyclic GMP => Guanosine 3'-phosphate. 2',3'-Cyclic GMP + H2O <=> Guanosine 3'-phosphate (R05135, EC 3.1.4.16). Catalysed by 2',3'-cyclic-nucleotide 2'-phosphodiesterase / 3'-nucleotidase: NF347_06855.
Guanosine 3'-phosphate => Guanosine. Guanosine 3'-phosphate + H2O <=> Guanosine + Orthophosphate (R02148, EC 3.1.3.6). Catalysed by 2',3'-cyclic-nucleotide 2'-phosphodiesterase / 3'-nucleotidase: NF347_06855; 5'/3'-nucleotidase: surE.

Modules complete in this genome
Adenine ribonucleotide biosynthesis, IMP => ADP,ATP (M00049)
Guanine ribonucleotide biosynthesis, IMP => GDP,GTP (M00050)
PRPP biosynthesis, ribose-5P => PRPP (M00005)
